AGORA2 Citrobacter freundii FDAARGOS 61: Cell wall biosynthesis
Organism: Citrobacter freundii FDAARGOS 61
34 reactions and 21 genes.

1. Ethanolamine ammonia-lyase, EC 4.3.1.7
   Ethanolamine → Acetaldehyde + Ammonium  (cytosol)
   Genes: Citrobacter_freundii_FDAARGOS_61__.RAST.CDS.2504 or Citrobacter_freundii_FDAARGOS_61__.RAST.CDS.2505
   Rhea 15316; KEGG R00749; MetaNetX MNXR97968

2. glucosamine-1-phosphate N-acetyltransferase, EC 2.3.1.157
   Acetyl-CoA + D-Glucosamine 1-phosphate → N-Acetyl-D-glucosamine 1-phosphate + CoA + H+  (cytosol)
   Genes: Citrobacter_freundii_FDAARGOS_61__.RAST.CDS.1051 and Citrobacter_freundii_FDAARGOS_61__.RAST.CDS.1051
   MetaNetX MNXR2417

3. glutamine synthetase (uaaAgld), EC 6.3.1.2
   ATP + Ammonium + Undecaprenyl-diphospho-N-acetylmuramoyl-(N-acetylglucosamine)-L-alanyl-D-glutamyl-L-lysyl-D-alanyl-D-alanine → ADP + H+ + phosphate + Undecaprenyl-diphospho-N-acetylmuramoyl-(N-acetylglucosamine)-L-alanyl-D-glutaminyl-L-lysyl-D-alanyl-D-alanine  (cytosol)
   Genes: Citrobacter_freundii_FDAARGOS_61__.RAST.CDS.926
   MetaNetX MNXR83019

4. Hexadecanoyl(palmitoyl)-glycerol-3-phosphate O-acyltransferase
   Glycerol 3-phosphate + fa6coa,Iso-C16:0 CoA Isohexadecanoyl-CoA ⇌ 1-hexadecanoyl-sn-glycerol 3-phosphate + CoA  (cytosol)
   Genes: Citrobacter_freundii_FDAARGOS_61__.RAST.CDS.729 or (Citrobacter_freundii_FDAARGOS_61__.RAST.CDS.1743 and Citrobacter_freundii_FDAARGOS_61__.RAST.CDS.4066)
   MetaNetX MNXR80496

5. phosphoglucosamine mutase, EC 5.4.2.10
   D-Glucosamine 1-phosphate ⇌ D-Glucosamine 6-phosphate  (cytosol)
   Genes: Citrobacter_freundii_FDAARGOS_61__.RAST.CDS.1601
   MetaNetX MNXR4183

6. Stearoyl-glycerol-3-phosphate O-acyltransferase
   Glycerol 3-phosphate + Stearoyl-CoA (n-C18:0CoA) → 1-octadecanoyl-sn-glycerol 3-phosphate + CoA  (cytosol)
   Genes: Citrobacter_freundii_FDAARGOS_61__.RAST.CDS.729 or (Citrobacter_freundii_FDAARGOS_61__.RAST.CDS.1743 and Citrobacter_freundii_FDAARGOS_61__.RAST.CDS.4066)
   MetaNetX MNXR92341

7. Tetradecanoyl-CoA(myristoyl)-glycerol-3-phosphate O-acyltransferase
   Glycerol 3-phosphate + Tetradecanoyl-CoA (n-C14:0CoA) ⇌ 1-tetradecanoyl-sn-glycerol 3-phosphate + CoA  (cytosol)
   Genes: Citrobacter_freundii_FDAARGOS_61__.RAST.CDS.729 or (Citrobacter_freundii_FDAARGOS_61__.RAST.CDS.1743 and Citrobacter_freundii_FDAARGOS_61__.RAST.CDS.4066)
   MetaNetX MNXR28660

8. dTDP-4-amino-4,6-dideoxy-D-glucose transaminase, EC 2.6.1.59
   dTDP-4-dehydro-6-deoxy-alpha-D-glucose(2-) + L-glutamate → 2-Oxoglutarate + dTDP-4-amino-4,6-dideoxy-D-galactose  (cytosol)
   Genes: Citrobacter_freundii_FDAARGOS_61__.RAST.CDS.993
   MetaNetX MNXR76035

9. dTDP-4-amino-4,6-dideoxy-D-glucose acetyltransferase, EC 2.3.1.210
   Acetyl-CoA + dTDP-4-amino-4,6-dideoxy-D-galactose → CoA + dTDP-4-acetamido-4,6-dideoxy-D-galactose + H+  (cytosol)
   Genes: Citrobacter_freundii_FDAARGOS_61__.RAST.CDS.994
   MetaNetX MNXR94268

10. DTDP-4-Dehydrorhamnose 3, 5-Epimerase, EC 5.1.3.13
   dTDP-4-dehydro-6-deoxy-alpha-D-glucose(2-) → dTDP-4-dehydro-6-deoxy-L-mannose(2-)  (cytosol)
   MetaNetX MNXR74752

11. myristoyl-lipoteichoic acid synthesis (n=24), linked, N-acetylglucosamine substituted, EC 2.7.8.-
   Myristoyllipoteichoic acid (n=24), linked, unsubstituted + 24 UDP-N-acetyl-alpha-D-glucosamine(2-) ⇌ 24 H+ + Myristoyllipoteichoic acid (n=24), linked, N-acetyl-D-glucosamine + 24 UDP  (cytosol)
   Genes: Citrobacter_freundii_FDAARGOS_61__.RAST.CDS.1000
   MetaNetX MNXR67455

12. palmitoyl-lipoteichoic acid synthesis (n=24), linked, N-acetylglucosamine substituted, EC 2.7.8.-
   Palmitoyllipoteichoic acid (n=24), linked, unsubstituted + 24 UDP-N-acetyl-alpha-D-glucosamine(2-) ⇌ 24 H+ + Palmitoyllipoteichoic acid (n=24), linked, N-acetyl-D-glucosamine + 24 UDP  (cytosol)
   Genes: Citrobacter_freundii_FDAARGOS_61__.RAST.CDS.1000
   MetaNetX MNXR67454

13. stearoyl-lipoteichoic acid synthesis (n=24), linked, N-acetylglucosamine substituted, EC 2.7.8.-
   Stearoyllipoteichoic acid (n=24), linked, unsubstituted + 24 UDP-N-acetyl-alpha-D-glucosamine(2-) ⇌ 24 H+ + Stearoyllipoteichoic acid (n=24), linked, N-acetyl-D-glucosamine + 24 UDP  (cytosol)
   Genes: Citrobacter_freundii_FDAARGOS_61__.RAST.CDS.1000
   MetaNetX MNXR67456

14. anteisopentadecanoyl-lipoteichoic acid synthesis (n=24), linked, N-acetylglucosamine substituted, EC 2.7.8.-
   Anteisopentadecanoyllipoteichoic acid (n=24), linked, unsubstituted + 24 UDP-N-acetyl-alpha-D-glucosamine(2-) ⇌ Anteisopentadecanoyllipoteichoic acid (n=24), linked, N-acetyl-D-glucosamine + 24 H+ + 24 UDP  (cytosol)
   Genes: Citrobacter_freundii_FDAARGOS_61__.RAST.CDS.1000
   MetaNetX MNXR67461

15. anteisoheptadecanoyl-lipoteichoic acid synthesis (n=24), linked, N-acetylglucosamine substituted, EC 2.7.8.-
   Anteisoheptadecanoyllipoteichoic acid (n=24), linked, unsubstituted + 24 UDP-N-acetyl-alpha-D-glucosamine(2-) ⇌ Anteisoheptadecanoyllipoteichoic acid (n=24), linked, N-acetyl-D-glucosamine + 24 H+ + 24 UDP  (cytosol)
   Genes: Citrobacter_freundii_FDAARGOS_61__.RAST.CDS.1000
   MetaNetX MNXR67458

16. isotetradecanoyl-lipoteichoic acid synthesis (n=24), linked, N-acetylglucosamine substituted, EC 2.7.8.-
   Isotetradecanoyllipoteichoic acid (n=24), linked, unsubstituted + 24 UDP-N-acetyl-alpha-D-glucosamine(2-) ⇌ 24 H+ + Isotetradecanoyllipoteichoic acid (n=24), linked, N-acetyl-D-glucosamine + 24 UDP  (cytosol)
   Genes: Citrobacter_freundii_FDAARGOS_61__.RAST.CDS.1000
   MetaNetX MNXR67459

17. isopentadecanoyl-lipoteichoic acid synthesis (n=24), linked, N-acetylglucosamine substituted, EC 2.7.8.-
   Isopentadecanoyllipoteichoic acid (n=24), linked, unsubstituted + 24 UDP-N-acetyl-alpha-D-glucosamine(2-) ⇌ 24 H+ + Isopentadecanoyllipoteichoic acid (n=24), linked, N-acetyl-D-glucosamine + 24 UDP  (cytosol)
   Genes: Citrobacter_freundii_FDAARGOS_61__.RAST.CDS.1000
   MetaNetX MNXR67460

18. isohexadecanoyl-lipoteichoic acid synthesis (n=24), linked, N-acetylglucosamine substituted, EC 2.7.8.-
   Isohexadecanoyllipoteichoic acid (n=24), linked, unsubstituted + 24 UDP-N-acetyl-alpha-D-glucosamine(2-) ⇌ 24 H+ + Isohexadecanoyllipoteichoic acid (n=24), linked, N-acetyl-D-glucosamine + 24 UDP  (cytosol)
   Genes: Citrobacter_freundii_FDAARGOS_61__.RAST.CDS.1000
   MetaNetX MNXR67462

19. isoheptadecanoyl-lipoteichoic acid synthesis (n=24), linked, N-acetylglucosamine substituted, EC 2.7.8.-
   Isoheptadecanoyllipoteichoic acid (n=24), linked, unsubstituted + 24 UDP-N-acetyl-alpha-D-glucosamine(2-) ⇌ 24 H+ + Isoheptadecanoyllipoteichoic acid (n=24), linked, N-acetyl-D-glucosamine + 24 UDP  (cytosol)
   Genes: Citrobacter_freundii_FDAARGOS_61__.RAST.CDS.1000
   MetaNetX MNXR67457

20. UDP-N-acetylenolpyruvoylglucosamine reductase, EC 1.1.1.158
   H+ + NADPH + UDP-N-acetyl-3-O-(1-carboxyvinyl)-D-glucosamine → NADP+ + UDP-N-acetylmuramate  (cytosol)
   Genes: Citrobacter_freundii_FDAARGOS_61__.RAST.CDS.813
   MetaNetX MNXR55988

21. UDP-N-acetylmuramoyl-L-alanine synthetase, EC 6.3.2.8
   L-alanine + ATP + UDP-N-acetylmuramate → ADP + H+ + phosphate + UDP-N-acetylmuramoyl-L-alanine  (cytosol)
   Genes: Citrobacter_freundii_FDAARGOS_61__.RAST.CDS.170
   MetaNetX MNXR55986

22. UDP-N-acetylmuramoyl-L-alanyl-D-glutamate synthetase, EC 6.3.2.9
   ATP + D-Glutamate + UDP-N-acetylmuramoyl-L-alanine → ADP + H+ + phosphate + UDP-N-acetylmuramoyl-L-alanyl-D-glutamate  (cytosol)
   Genes: Citrobacter_freundii_FDAARGOS_61__.RAST.CDS.173
   MetaNetX MNXR5205

23. UDP-N-acetylmuramoyl-L-alanyl-D-glutamyl-meso-2,6-diaminopimelate synthetase, EC 6.3.2.13
   meso-2,6-Diaminoheptanedioate + ATP + UDP-N-acetylmuramoyl-L-alanyl-D-glutamate → ADP + H+ + phosphate + UDP-N-acetylmuramoyl-L-alanyl-D-gamma-glutamyl-meso-2,6-diaminopimelate  (cytosol)
   Genes: Citrobacter_freundii_FDAARGOS_61__.RAST.CDS.176
   MetaNetX MNXR5186

24. UDP-N-acetylmuramoyl-L-alanyl-D-glutamyl-meso-2,6-diaminopimeloyl-D-alanyl-D-alanine synthetase, EC 6.3.2.15
   D-Alanyl-D-alanine + ATP + UDP-N-acetylmuramoyl-L-alanyl-D-gamma-glutamyl-meso-2,6-diaminopimelate → ADP + H+ + phosphate + UDP-N-acetylmuramoyl-L-alanyl-D-glutamyl-meso-2,6-diaminopimeloyl-D-alanyl-D-alanine  (cytosol)
   MetaNetX MNXR5251

25. phospho-N-acetylmuramoyl-pentapeptide-transferase (meso-2,6-diaminopimelate), EC 2.7.8.13
   Undecaprenyl phosphate + UDP-N-acetylmuramoyl-L-alanyl-D-glutamyl-meso-2,6-diaminopimeloyl-D-alanyl-D-alanine → Undecaprenyl-diphospho-N-acetylmuramoyl-L-alanyl-D-glutamyl-meso-2,6-diaminopimeloyl-D-alanyl-D-alanine + UMP  (cytosol)
   Genes: Citrobacter_freundii_FDAARGOS_61__.RAST.CDS.174
   MetaNetX MNXR4101

26. UDP-N-acetylglucosamine-N-acetylmuramyl-(pentapeptide)pyrophosphoryl-undecaprenol N-acetylglucosamine transferase, EC 2.4.1.227
   UDP-N-acetyl-alpha-D-glucosamine(2-) + Undecaprenyl-diphospho-N-acetylmuramoyl-L-alanyl-D-glutamyl-meso-2,6-diaminopimeloyl-D-alanyl-D-alanine → H+ + Undecaprenyl-diphospho-N-acetylmuramoyl-(N-acetylglucosamine)-L-ala-D-glu-meso-2,6-diaminopimeloyl-D-ala-D-ala + UDP  (cytosol)
   Genes: Citrobacter_freundii_FDAARGOS_61__.RAST.CDS.171
   MetaNetX MNXR55985

27. glutamine synthetase (uaagmda), EC 6.3.1.2
   ATP + Ammonium + Undecaprenyl-diphospho-N-acetylmuramoyl-(N-acetylglucosamine)-L-ala-D-glu-meso-2,6-diaminopimeloyl-D-ala-D-ala → ADP + H+ + phosphate + Undecaprenyl-diphospho-N-acetylmuramoyl-(N-acetylglucosamine)-L-alanyl-D-glutaminyl-meso-2,6-diaminopimeloyl-D-alanyl-D-alanine  (cytosol)
   Genes: Citrobacter_freundii_FDAARGOS_61__.RAST.CDS.926
   MetaNetX MNXR83021

28. Peptidoglycan subunit synthesis
   Peptidoglycan polymer (n-1 subunits) + H+ + Undecaprenyl-diphospho-N-acetylmuramoyl-(N-acetylglucosamine)-L-ala-D-glu-meso-2,6-diaminopimeloyl-D-ala-D-ala → Peptidoglycan polymer (n subunits) + CO2 + Undecaprenyl diphosphate  (cytosol)
   Genes: Citrobacter_freundii_FDAARGOS_61__.RAST.CDS.114 or Citrobacter_freundii_FDAARGOS_61__.RAST.CDS.1406
   MetaNetX MNXR67415

29. undecaprenyl-diphosphatase, EC 3.6.1.27
   H2O + Undecaprenyl diphosphate → H+ + phosphate + Undecaprenyl phosphate  (cytosol)
   Genes: Citrobacter_freundii_FDAARGOS_61__.RAST.CDS.1745
   MetaNetX MNXR55989

30. UDP-N-acetylglucosamine:undecaprenylphosphate N-acetylglucosamine -1-phosphate transferase, EC 2.7.8.33
   UDP-N-acetyl-alpha-D-glucosamine(2-) + Undecaprenyl phosphate → UMP + Undecaprenyl diphospho N-acetyl-glucosamine  (cytosol)
   Genes: Citrobacter_freundii_FDAARGOS_61__.RAST.CDS.1000
   MetaNetX MNXR81467

31. phospho-N-acetylmuramoyl-pentapeptide-transferase (gamma-glutamate), EC 2.7.8.13
   UDP-N-acetylmuramoyl-L-alanyl-gamma-D-glutamyl-L-lysyl-D-alanyl-D-alanine + Undecaprenyl phosphate → Undecaprenyl-diphospho-N-acetylmuramoyl-L-alanyl-gamma-D-glutamyl-L-lysyl-D-alanyl-D-alanine + UMP  (cytosol)
   Genes: Citrobacter_freundii_FDAARGOS_61__.RAST.CDS.174
   MetaNetX MNXR55822

32. UDP-N-acetylglucosamine-N-acetylmuramyl-(pentapeptide)pyrophosphoryl-undecaprenol N-acetylglucosamine transferase, EC 2.4.1.227
   Undecaprenyl-diphospho-N-acetylmuramoyl-L-alanyl-gamma-D-glutamyl-L-lysyl-D-alanyl-D-alanine + UDP-N-acetyl-alpha-D-glucosamine(2-) → H+ + Undecaprenyl-diphospho-N-acetylmuramoyl-(N-acetylglucosamine)-L-alanyl-gamma-D-glutamyl-L-lysyl-D-alanyl-D-alanine + UDP  (cytosol)
   Genes: Citrobacter_freundii_FDAARGOS_61__.RAST.CDS.171
   MetaNetX MNXR55984

33. glutamine synthetase (uaaGgla), EC 6.3.1.2
   ATP + Ammonium + Undecaprenyl-diphospho-N-acetylmuramoyl-(N-acetylglucosamine)-L-alanyl-gamma-D-glutamyl-L-lysyl-D-alanyl-D-alanine → ADP + H+ + phosphate + Undecaprenyl-diphospho-N-acetylmuramoyl-(N-acetylglucosamine)-L-alanyl-D-isoglutaminyl-L-lysyl-D-alanyl-D-alanine  (cytosol)
   Genes: Citrobacter_freundii_FDAARGOS_61__.RAST.CDS.926
   MetaNetX MNXR83020

34. Undecaprenyl diphosphate synthase, EC 2.5.1.31
   Farnesyl diphosphate + 8 Isopentenyl diphosphate → 8 Diphosphate + Undecaprenyl diphosphate  (cytosol)
   Genes: Citrobacter_freundii_FDAARGOS_61__.RAST.CDS.86
   MetaNetX MNXR55990

Genes: Citrobacter_freundii_FDAARGOS_61__.RAST.CDS.1000, Citrobacter_freundii_FDAARGOS_61__.RAST.CDS.2504, Citrobacter_freundii_FDAARGOS_61__.RAST.CDS.2505, Citrobacter_freundii_FDAARGOS_61__.RAST.CDS.1051, Citrobacter_freundii_FDAARGOS_61__.RAST.CDS.926, Citrobacter_freundii_FDAARGOS_61__.RAST.CDS.729, Citrobacter_freundii_FDAARGOS_61__.RAST.CDS.1743, Citrobacter_freundii_FDAARGOS_61__.RAST.CDS.4066, Citrobacter_freundii_FDAARGOS_61__.RAST.CDS.174, Citrobacter_freundii_FDAARGOS_61__.RAST.CDS.114, Citrobacter_freundii_FDAARGOS_61__.RAST.CDS.1406, Citrobacter_freundii_FDAARGOS_61__.RAST.CDS.1601, Citrobacter_freundii_FDAARGOS_61__.RAST.CDS.994, Citrobacter_freundii_FDAARGOS_61__.RAST.CDS.993, Citrobacter_freundii_FDAARGOS_61__.RAST.CDS.176, Citrobacter_freundii_FDAARGOS_61__.RAST.CDS.171, Citrobacter_freundii_FDAARGOS_61__.RAST.CDS.173, Citrobacter_freundii_FDAARGOS_61__.RAST.CDS.170, Citrobacter_freundii_FDAARGOS_61__.RAST.CDS.813, Citrobacter_freundii_FDAARGOS_61__.RAST.CDS.1745, Citrobacter_freundii_FDAARGOS_61__.RAST.CDS.86